Secondary metabolism > phenolics > flavonoid biosynthesis > dihydroflavonols > flavanone 3-hydroxylase
Setaria viridis, MapMan bin assignment (PLAZA 5.0)

Identifier: 9.2.2.5.3
Parent bin: Secondary metabolism > phenolics > flavonoid biosynthesis > dihydroflavonols

Genes assigned to this bin (1):
- LOC117847667 (flavanone 3-dioxygenase 1)
